Oxidative Phosphorylation in Chthonomonas calidirosea T49
Subsystem of EMBL GEMs Chthonomonas calidirosea T49, a genome-scale metabolic model of Chthonomonas calidirosea T49. It holds 8 reactions and 8 genes.
The model file names no subsystems; reactions are grouped by the subsystem or pathway that their identifiers have in BiGG, VMH, KEGG or MetaCyc, so a group may be only a fragment of its pathway.

- 2-Demethylmenaquinol 8 [cytosol] + Dimethyl sulfoxide [extracellular space] => 2-Demethylmenaquinone 8 [cytosol] + Dimethyl sulfide [extracellular space] + H2O [extracellular space]. Dimethyl sulfoxide reductase (Demethylmenaquinol 8), no gene assigned.
- Ubiquinone-8 [cytosol] + D-Glucose [extracellular space] + H2O [extracellular space] => Ubiquinol-8 [cytosol] + D-Gluconate [extracellular space] + H+ [extracellular space]. Glucose dehydrogenase (ubiquinone-8 as acceptor), encoded by WP_081648405.1.
- Ubiquinone-8 [cytosol] + D-Glucose [periplasm] + H2O [periplasm] => Ubiquinol-8 [cytosol] + D-Gluconate [periplasm] + H+ [periplasm]. Glucose dehydrogenase (ubiquinone-8 as acceptor) (periplasm), encoded by WP_081648405.1.
- H+ + Menaquinone 8 + NADH => Menaquinol 8 + NAD+ in the cytosol. NADH dehydrogenase (menaquinone-8 & 0 protons), encoded by WP_016481896.1.
- H+ + NADPH + Ubiquinone-8 => NADP+ + Ubiquinol-8 in the cytosol. NADPH Quinone Reductase (Ubiquinone-8), encoded by WP_016484068.1.
- H+ + Menaquinone 8 + NADPH => Menaquinol 8 + NADP+ in the cytosol. NADPH Quinone Reductase (Menaquinone-8), encoded by WP_016481896.1.
- H+ + NADPH + Ubiquinone => NADP+ + Ubiquinol in the cytosol. QRr, encoded by WP_016484068.1.
- H+ + NADPH + Oxidized thioredoxin => NADP+ + Reduced thioredoxin in the cytosol. Thioredoxin reductase (NADPH) (EC 1.8.1.9), encoded by WP_016482457.1 or WP_016482864.1 or WP_016483331.1 or WP_016483878.1 or (WP_016481530.1 and WP_016483878.1) or (WP_016482457.1 and WP_016483878.1) or (WP_016483331.1 and WP_016483878.1).